# Degradation of flavonoids - Buttiauxella agrestis
KEGG pathway bage00946
Organism: Buttiauxella agrestis (Prokaryotes > Bacteria > Enterobacteria > Buttiauxella)
Genes are placed on KEGG's reference pathway by orthology. The organism may not use every step.
Only part of this genome's gene assignments is listed here.
Class: Metabolism > Biosynthesis of other secondary metabolites

Reactions
* Daidzin => Daidzein. Daidzin + H2O <=> Daidzein + beta-D-Glucose (R13051, EC 3.2.1.21). Catalysed by beta-glucosidase: BADSM9389_28350.
* Genistin => Genistein. Genistin + H2O <=> Genistein + beta-D-Glucose (R13052, EC 3.2.1.21). Catalysed by beta-glucosidase: BADSM9389_28350.
* Isoquercitrin => Quercetin. Isoquercitrin + H2O <=> Quercetin + beta-D-Glucose (R13065, EC 3.2.1.21). Catalysed by beta-glucosidase: BADSM9389_28350.
* Naringenin 7-O-beta-D-glucoside => Naringenin. Naringenin 7-O-beta-D-glucoside + H2O <=> Naringenin + beta-D-Glucose (R13081, EC 3.2.1.21). Catalysed by beta-glucosidase: BADSM9389_28350.
